# Solute transport > carrier-mediated transport > DMT superfamily > glutathione transporter (CLT)

Organism: Setaria italica
Source: MapMan bin assignment (PLAZA 5.0)

Genes assigned to this bin (3):
- Seita.3G352700
- Seita.5G457300
- Seita.9G503400

Identifier: 24.2.1.3
Parent bin: Solute transport > carrier-mediated transport > DMT superfamily
